Peptidoglycan biosynthesis - Prevotella jejuni
KEGG pathway pje00550
Organism: Prevotella jejuni (Prokaryotes > Bacteria > Bacteroidota > Prevotella)
Derived from the reference map by orthology, which does not show that the pathway is active here.
Class: Metabolism > Glycan biosynthesis and metabolism

Peptidoglycan is a macromolecule made of long aminosugar strands cross-linked by short peptides. It forms the cell wall in bacteria surrounding the cytoplasmic membrane. The glycan strands are typically comprised of repeating N-acetylglucosamine (GlcNAc) and N-acetylmuramic acid (MurNAc) disaccharides. Each MurNAc is linked to a peptide of three to five amino acid residues. Disaccharide subunits are first assembled on the cytoplasmic side of the bacterial membrane on a polyisoprenoid anchor (lipid I and II). Polymerization of disaccharide subunits by transglycosylases and cross-linking of glycan strands by transpeptidases occur on the other side of the membrane. Bacterial cell wall biosynthesis inhibitors form a major class of antibiotics.

Reactions
  UDP-N-acetyl-alpha-D-glucosamine => UDP-N-acetyl-3-(1-carboxyvinyl)-D-glucosamine. Phosphoenolpyruvate + UDP-N-acetyl-alpha-D-glucosamine <=> UDP-N-acetyl-3-(1-carboxyvinyl)-D-glucosamine + Orthophosphate (R00660, EC 2.5.1.7). Catalysed by UDP-N-acetylglucosamine 1-carboxyvinyltransferase: murA (CRM71_01220).
  UDP-N-acetyl-3-(1-carboxyvinyl)-D-glucosamine => UDP-N-acetylmuramate. UDP-N-acetylmuramate + NAD+ <=> UDP-N-acetyl-3-(1-carboxyvinyl)-D-glucosamine + NADH + H+ (R03191, EC 1.3.1.98). Catalysed by UDP-N-acetylmuramate dehydrogenase: CRM71_15265.
  UDP-N-acetylmuramate => UDP-N-acetylmuramoyl-L-alanine. ATP + UDP-N-acetylmuramate + L-Alanine <=> ADP + Orthophosphate + UDP-N-acetylmuramoyl-L-alanine (R03193, EC 6.3.2.8). Catalysed by UDP-N-acetylmuramate--alanine ligase: CRM71_00970.
  UDP-N-acetylmuramoyl-L-alanine => UDP-N-acetylmuramoyl-L-alanyl-D-glutamate. ATP + UDP-N-acetylmuramoyl-L-alanine + D-Glutamate <=> ADP + Orthophosphate + UDP-N-acetylmuramoyl-L-alanyl-D-glutamate (R02783, EC 6.3.2.9). Catalysed by UDP-N-acetylmuramoylalanine--D-glutamate ligase: murD (CRM71_00985).
  UDP-N-acetylmuramoyl-L-alanyl-gamma-D-glutamyl-L-lysine + D-Alanyl-D-alanine => UDPMurNAc(oyl-L-Ala-D-gamma-Glu-L-Lys-D-Ala-D-Ala). ATP + UDP-N-acetylmuramoyl-L-alanyl-gamma-D-glutamyl-L-lysine + D-Alanyl-D-alanine <=> ADP + Orthophosphate + UDPMurNAc(oyl-L-Ala-D-gamma-Glu-L-Lys-D-Ala-D-Ala) (R04573, EC 6.3.2.10). Catalysed by Alr-MurF fusion protein: CRM71_14170; UDP-N-acetylmuramoyl-tripeptide--D-alanyl-D-alanine ligase: CRM71_07285.
  UDPMurNAc(oyl-L-Ala-D-gamma-Glu-L-Lys-D-Ala-D-Ala) + di-trans,poly-cis-Undecaprenyl phosphate => MurAc(oyl-L-Ala-D-gamma-Glu-L-Lys-D-Ala-D-Ala)-diphospho-undecaprenol. UDPMurNAc(oyl-L-Ala-D-gamma-Glu-L-Lys-D-Ala-D-Ala) + di-trans,poly-cis-Undecaprenyl phosphate <=> UMP + MurAc(oyl-L-Ala-D-gamma-Glu-L-Lys-D-Ala-D-Ala)-diphospho-undecaprenol (R05629, EC 2.7.8.13). Catalysed by phospho-N-acetylmuramoyl-pentapeptide-transferase: CRM71_00990.
  MurAc(oyl-L-Ala-D-gamma-Glu-L-Lys-D-Ala-D-Ala)-diphospho-undecaprenol => Undecaprenyl-diphospho-N-acetylmuramoyl-(N-acetylglucosamine)-L-alanyl-gamma-D-glutamyl-L-lysyl-D-alanyl-D-alanine. MurAc(oyl-L-Ala-D-gamma-Glu-L-Lys-D-Ala-D-Ala)-diphospho-undecaprenol + UDP-N-acetyl-alpha-D-glucosamine <=> Undecaprenyl-diphospho-N-acetylmuramoyl-(N-acetylglucosamine)-L-alanyl-gamma-D-glutamyl-L-lysyl-D-alanyl-D-alanine + UDP (R05662, EC 2.4.1.227). Catalysed by UDP-N-acetylglucosamine--N-acetylmuramyl-(pentapeptide) pyrophosphoryl-undecaprenol N-acetylglucosamine transferase: murG (CRM71_00975).
  UDP-N-acetylmuramoyl-L-alanyl-D-glutamate => UDP-N-acetylmuramoyl-L-alanyl-gamma-D-glutamyl-meso-2,6-diaminopimelate. ATP + UDP-N-acetylmuramoyl-L-alanyl-D-glutamate + meso-2,6-Diaminoheptanedioate <=> ADP + Orthophosphate + UDP-N-acetylmuramoyl-L-alanyl-gamma-D-glutamyl-meso-2,6-diaminopimelate (R02788, EC 6.3.2.13). Catalysed by UDP-N-acetylmuramoyl-L-alanyl-D-glutamate--2,6-diaminopimelate ligase: CRM71_00995.
  UDP-N-acetylmuramoyl-L-alanyl-gamma-D-glutamyl-meso-2,6-diaminopimelate + D-Alanyl-D-alanine => UDP-N-acetylmuramoyl-L-alanyl-D-glutamyl-6-carboxy-L-lysyl-D-alanyl-D-alanine. ATP + UDP-N-acetylmuramoyl-L-alanyl-gamma-D-glutamyl-meso-2,6-diaminopimelate + D-Alanyl-D-alanine <=> ADP + Orthophosphate + UDP-N-acetylmuramoyl-L-alanyl-D-glutamyl-6-carboxy-L-lysyl-D-alanyl-D-alanine (R04617, EC 6.3.2.10). Catalysed by Alr-MurF fusion protein: CRM71_14170; UDP-N-acetylmuramoyl-tripeptide--D-alanyl-D-alanine ligase: CRM71_07285.
  UDP-N-acetylmuramoyl-L-alanyl-D-glutamyl-6-carboxy-L-lysyl-D-alanyl-D-alanine + di-trans,poly-cis-Undecaprenyl phosphate => Undecaprenyl-diphospho-N-acetylmuramoyl-L-alanyl-D-glutamyl-meso-2,6-diaminopimeloyl-D-alanyl-D-alanine. UDP-N-acetylmuramoyl-L-alanyl-D-glutamyl-6-carboxy-L-lysyl-D-alanyl-D-alanine + di-trans,poly-cis-Undecaprenyl phosphate <=> UMP + Undecaprenyl-diphospho-N-acetylmuramoyl-L-alanyl-D-glutamyl-meso-2,6-diaminopimeloyl-D-alanyl-D-alanine (R05630, EC 2.7.8.13). Catalysed by phospho-N-acetylmuramoyl-pentapeptide-transferase: CRM71_00990.
  Undecaprenyl-diphospho-N-acetylmuramoyl-L-alanyl-D-glutamyl-meso-2,6-diaminopimeloyl-D-alanyl-D-alanine => Undecaprenyl-diphospho-N-acetylmuramoyl-(N-acetylglucosamine)-L-alanyl-D-glutamyl-meso-2,6-diaminopimeloyl-D-alanyl-D-alanine. Undecaprenyl-diphospho-N-acetylmuramoyl-L-alanyl-D-glutamyl-meso-2,6-diaminopimeloyl-D-alanyl-D-alanine + UDP-N-acetyl-alpha-D-glucosamine <=> Undecaprenyl-diphospho-N-acetylmuramoyl-(N-acetylglucosamine)-L-alanyl-D-glutamyl-meso-2,6-diaminopimeloyl-D-alanyl-D-alanine + UDP (R05032, EC 2.4.1.227). Catalysed by UDP-N-acetylglucosamine--N-acetylmuramyl-(pentapeptide) pyrophosphoryl-undecaprenol N-acetylglucosamine transferase: murG.
  UDP-N-acetyl-3-(1-carboxyvinyl)-D-glucosamine => UDP-N-acetylmuramate. UDP-N-acetylmuramate + NADP+ <=> UDP-N-acetyl-3-(1-carboxyvinyl)-D-glucosamine + NADPH + H+ (R03192, EC 1.3.1.98). Catalysed by UDP-N-acetylmuramate dehydrogenase: CRM71_15265.
  D-Alanine <=> D-Alanyl-D-alanine. ATP + 2 D-Alanine <=> ADP + Orthophosphate + D-Alanyl-D-alanine (R01150, EC 6.3.2.4). Catalysed by D-alanine-D-alanine ligase: CRM71_07130.
  trans,trans-Farnesyl diphosphate => di-trans,poly-cis-Undecaprenyl diphosphate. trans,trans-Farnesyl diphosphate + 8 Isopentenyl diphosphate <=> di-trans,poly-cis-Undecaprenyl diphosphate + 8 Diphosphate (R06447, EC 2.5.1.31). Catalysed by undecaprenyl diphosphate synthase: CRM71_07985.
  di-trans,poly-cis-Undecaprenyl diphosphate => di-trans,poly-cis-Undecaprenyl phosphate. di-trans,poly-cis-Undecaprenyl diphosphate + H2O <=> di-trans,poly-cis-Undecaprenyl phosphate + Orthophosphate (R05627, EC 3.6.1.27). Catalysed by undecaprenyl-diphosphatase: CRM71_02745; undecaprenyl-diphosphatase: CRM71_10425.

Other genes on the map
  CRM71_10725: monofunctional biosynthetic peptidoglycan transglycosylase [K03814; EC 2.4.99.28]
  CRM71_03795: penicillin-binding protein [K05366; EC 2.4.99.28, 3.4.16.4]
  CRM71_10320: penicillin-binding protein [K05366; EC 2.4.99.28, 3.4.16.4]
  CRM71_00980: rod shape-determining protein RodA [K03588; EC 2.4.99.28]
  CRM71_02250: rod shape-determining protein RodA [K05837; EC 2.4.99.28]
  mrdA (CRM71_02245): penicillin-binding protein 2 [K05515; EC 3.4.16.4]
  CRM71_10815: penicillin-binding protein [K05515; EC 3.4.16.4]
  CRM71_01000: penicillin-binding protein [K03587; EC 3.4.16.4]
  CRM71_15455: penicillin-binding protein [K03587; EC 3.4.16.4]
  dacB (CRM71_06400): D-alanyl-D-alanine carboxypeptidase/D-alanyl-D-alanine-endopeptidase [K07259; EC 3.4.16.4, 3.4.21.-]

Compounds on the reference map, across all species
UDP-N-acetyl-alpha-D-glucosamine; D-Alanine; trans,trans-Farnesyl diphosphate; UDP-N-acetylmuramoyl-L-alanyl-D-glutamate; D-Alanyl-D-alanine; UDP-N-acetylmuramate; UDP-N-acetylmuramoyl-L-alanine; di-trans,poly-cis-Undecaprenyl diphosphate; UDP-N-acetyl-3-(1-carboxyvinyl)-D-glucosamine; UDPMurNAc(oyl-L-Ala-D-gamma-Glu-L-Lys-D-Ala-D-Ala); MurAc(oyl-L-Ala-D-gamma-Glu-L-Lys-D-Ala-D-Ala)-diphospho-undecaprenol; UDP-N-acetylmuramoyl-L-alanyl-gamma-D-glutamyl-meso-2,6-diaminopimelate; UDP-N-acetylmuramoyl-L-alanyl-D-glutamyl-6-carboxy-L-lysyl-D-alanyl-D-alanine; UDP-N-acetylmuramoyl-L-alanyl-gamma-D-glutamyl-L-lysine; Undecaprenyl-diphospho-N-acetylmuramoyl-(N-acetylglucosamine)-L-alanyl-gamma-D-glutamyl-L-lysyl-D-alanyl-D-alanine; Undecaprenyl-diphospho-N-acetylmuramoyl-(N-acetylglucosamine)-L-alanyl-D-isoglutaminyl-L-lysyl-D-alanyl-D-alanine; Undecaprenyl-diphospho-N-acetylmuramoyl-(N-acetylglucosamine)-L-alanyl-D-isoglutaminyl-L-lysyl-(glycyl)5-D-alanyl-D-alanine; Crosslinked peptidoglycan; Undecaprenyl-diphospho-N-acetylmuramoyl-L-alanyl-D-glutamyl-meso-2,6-diaminopimeloyl-D-alanyl-D-alanine; Undecaprenyl-diphospho-N-acetylmuramoyl-(N-acetylglucosamine)-L-alanyl-D-glutamyl-meso-2,6-diaminopimeloyl-D-alanyl-D-alanine; Undecaprenyl-diphospho-N-acetylmuramoyl-(N-acetylglucosamine)-L-alanyl-D-isoglutaminyl-L-lysyl-(glycyl)-D-alanyl-D-alanine; Undecaprenyl-diphospho-N-acetylmuramoyl-(N-acetylglucosamine)-L-alanyl-D-isoglutaminyl-L-lysyl-(glycyl)3-D-alanyl-D-alanine; Undecaprenyl-diphospho-N-acetylmuramoyl-(N-acetylglucosamine)-L-alanyl-gamma-D-glutamyl-L-lysyl-(L-alanyl-L-alanyl)-D-alanyl-D-alanine; Undecaprenyl-diphospho-N-acetylmuramoyl-(N-acetylglucosamine)-L-alanyl-gamma-D-glutamyl-L-lysyl-(L-alanyl)-D-alanyl-D-alanine; di-trans,poly-cis-Undecaprenyl phosphate; di-trans,poly-cis-Undecaprenol; UDP-N-acetyl-alpha-D-muramoyl-L-alanyl-L-glutamate

Related pathways
  D-Amino acid metabolism; Amino sugar and nucleotide sugar metabolism; Terpenoid backbone biosynthesis
